Pathway: Polyketide sugar unit biosynthesis - Thioalkalivibrio nitratireducens
KEGG pathway tni00523
Organism: Thioalkalivibrio nitratireducens (Prokaryotes > Bacteria > other Gammaproteobacteria > Thioalkalivibrio)
Genes are placed on KEGG's reference pathway by orthology. The organism may not use every step.
Class: Metabolism > Metabolism of terpenoids and polyketides

[dTDP-L-Rha biosynthesis, Glc-1P => dTDP-L-Rha (module M00793, complete in this genome)]
Step 1: D-Glucose 1-phosphate => dTDP-glucose. dTTP + D-Glucose 1-phosphate <=> Diphosphate + dTDP-glucose (R02328, EC 2.7.7.24). Catalysed by glucose-1-phosphate thymidylyltransferase: rmlA1_[H] (TVNIR_1928).
Step 2: dTDP-glucose => dTDP-4-oxo-6-deoxy-D-glucose. dTDP-glucose <=> dTDP-4-oxo-6-deoxy-D-glucose + H2O (R06513, EC 4.2.1.46). Catalysed by dTDP-glucose 4,6-dehydratase: rffG_[H] (TVNIR_1927).
Step 3: dTDP-4-oxo-6-deoxy-D-glucose <=> dTDP-4-dehydro-beta-L-rhamnose (R06514, EC 5.1.3.13). Catalysed by dTDP-4-dehydrorhamnose 3,5-epimerase: rmlC_[H] (TVNIR_1929).
Step 4: dTDP-4-dehydro-beta-L-rhamnose => dTDP-L-rhamnose. dTDP-L-rhamnose + NADP+ <=> dTDP-4-dehydro-beta-L-rhamnose + NADPH + H+ (R02777, EC 1.1.1.133). Catalysed by dTDP-4-dehydrorhamnose reductase: spsK_[H] (TVNIR_1930).

[Modules complete in this genome]
- dTDP-L-Rha biosynthesis, Glc-1P => dTDP-L-Rha (M00793)
